Glucosinolate biosynthesis in Chlamydomonas reinhardtii
Subsystem of Path2Models BMID000000140487, a genome-scale metabolic model of Chlamydomonas reinhardtii. It holds 3 reactions and 3 genes.
The model assigns no subsystems; reactions are grouped by the KEGG pathway of their KEGG reaction, so a group may be only a fragment of its pathway. Arrows are two-way because the pipeline did not curate directions.

1. L-Valine:2-oxoglutarate aminotransferase, EC 2.6.1.42, 2.6.1.6
   3-methyl-2-oxobutanoate + L-glutamate <=> L-valine zwitterion + 2-oxoglutarate  (intracellular)
   Genes: CHLRE_05g245900v5 or CHLRE_02g081400v5 or CHLRE_13g576400v5
   KEGG R01214

2. L-Isoleucine:2-oxoglutarate aminotransferase, EC 2.6.1.42, 2.6.1.67
   2-oxoglutarate + L-isoleucine zwitterion <=> (S)-3-methyl-2-oxovalerate + L-glutamate  (intracellular)
   Genes: CHLRE_05g245900v5 or CHLRE_02g081400v5 or CHLRE_13g576400v5
   KEGG R02199

3. L-Leucine:2-oxoglutarate aminotransferase, EC 2.6.1.42, 2.6.1.6, 2.6.1.67
   4-methyl-2-oxopentanoate + L-glutamate <=> L-leucine zwitterion + 2-oxoglutarate  (intracellular)
   Genes: CHLRE_05g245900v5 or CHLRE_02g081400v5 or CHLRE_13g576400v5
   KEGG R01090